L-histidine degradation into L-glutamate in Cochleicola gelatinilyticus

Class: Amino-acid degradation. Proteins placed by automatic annotation (unreviewed entries).

Sub-pathway: N-formimidoyl-L-glutamate from L-histidine
Step 1 of 3: histidine ammonia-lyase (EC 4.3.1.3). Genes: ULVI_10470 (A0A167HUZ9)
  L-histidine = trans-urocanate + NH4(+) [RHEA:21232]
Step 2 of 3: urocanate hydratase (EC 4.2.1.49). Genes: ULVI_02775 (A0A167IIL0)
  4-imidazolone-5-propanoate = trans-urocanate + H2O [RHEA:13101]
Step 3 of 3: imidazolonepropionase (EC 3.5.2.7). Genes: hutI (ULVI_08575, A0A167HI45)
  4-imidazolone-5-propanoate + H2O = N-formimidoyl-L-glutamate [RHEA:23660]
